Organism: Caenorhabditis tropicalis. Proteins placed by automatic annotation (unreviewed entries).

Member: molybdopterin synthase (EC 2.8.1.12). Genes: A0A1I7TES9
  2 [molybdopterin-synthase sulfur-carrier protein]-C-terminal-Gly-aminoethanethioate + cyclic pyranopterin phosphate + H2O = molybdopterin + 2 [molybdopterin-synthase sulfur-carrier protein]-C-terminal Gly-Gly + 2 H(+) [RHEA:26333]
Member: molybdopterin molybdotransferase (EC 2.10.1.1); molybdopterin adenylyltransferase (EC 2.7.7.75). Genes: A0A1I7U0N2, A0A1I7U3Y9
  adenylyl-molybdopterin + molybdate = Mo-molybdopterin + AMP + H(+) [RHEA:35047]
  molybdopterin + ATP + H(+) = adenylyl-molybdopterin + diphosphate [RHEA:31331]

Pathway: molybdopterin biosynthesis (cofactor biosynthesis) in Caenorhabditis tropicalis.
